Organism: Brassica oleracea
Source: PlantRegMap

Genes with the motif in their promoter (1415):
LOC106334010, LOC106298085, LOC106336145, LOC106318886, LOC106307523, LOC106328358, LOC106306084, LOC106335196, LOC106302639, LOC106333034, LOC106338275, LOC106302398, LOC106344592, LOC106323563, LOC106338283, LOC106297615, LOC106298101, LOC106293128, LOC106313448, LOC106338255, LOC106294020, LOC106317494, LOC106295051, LOC106332250, LOC106318199,
LOC106309749, LOC106301538, LOC106294214, LOC106319459, LOC106323719, LOC106319923, LOC106324176, LOC106317360, LOC106344777, LOC106344345, LOC106309609, LOC106328908, LOC106293122, LOC106334095, LOC106337429, LOC106313123, LOC106334725, LOC106307001, LOC106325222, LOC106305622, LOC106338923, LOC106311462, LOC106318013, LOC106338622, LOC106304386,
LOC106308123, LOC106320975, LOC106299639, LOC106334723, LOC106330491, LOC106337235, LOC106341105, LOC106301341, LOC106339791, LOC106344875, LOC106299622, LOC106315826, LOC106330166, LOC106339835, LOC106325258, LOC106344444, LOC106333708, LOC106329018, LOC106317819, LOC106311516, LOC106297255, LOC106308073, LOC106326067, LOC106330035, LOC106334820,
LOC106337454, LOC106325118, LOC106295881, LOC106308072, LOC106292330, LOC106319750, LOC106337760, LOC106313218, LOC106331122, LOC106295846, LOC106298719, LOC106312401, LOC106328505, LOC106293941, LOC106328550, LOC106336869, LOC106344841, LOC106314734, LOC106343887, LOC106338694, LOC106323125, LOC106322077, LOC106320631, LOC106315412, LOC106318016,
LOC106315454, LOC106295555, LOC106324409, LOC106295037, LOC106341613, LOC106307557, LOC106323983, LOC106333678, LOC106338974, LOC106303863, TRNAM-CAU, LOC106331460, LOC106328478, LOC106329300, LOC106330981, LOC106331786, LOC106296430, LOC106304961, LOC106336010, LOC106327343, LOC106337006, LOC106306111, LOC106317599, LOC106334976, LOC106300385,
LOC106338915, LOC106331100, LOC106315984, LOC106326457, LOC106338877, LOC106330093, LOC106311363, LOC106318708, LOC106327014, LOC106303011, LOC106341694, LOC106303612, LOC106295042, TRNAL-UAA, LOC106333858, LOC106317435, LOC106337492, LOC106336023, LOC106308639, LOC106342096, LOC106332682, LOC106304441, LOC106298782, LOC106297239, LOC106343192,
LOC106343387, TRNAR-UCG, LOC106318071, LOC106326503, LOC106295802, LOC106296578, LOC106327049, LOC106331243, LOC106311531, LOC106313988, LOC106301970, LOC106295380, LOC106325417, LOC106307684, LOC106315755, LOC106317940, LOC106329574, LOC106293186, LOC106339721, LOC106294874, TRNAP-UGG, LOC106335791, LOC106327068, LOC106331012, LOC106334458,
LOC106308304, LOC106327790, LOC106307224, LOC106295093, LOC106333475, LOC106301819, LOC106337377, LOC106338934, LOC106310035, LOC106305639, LOC106330215, LOC106327288, LOC106329381, LOC106294977, LOC106306282, LOC106327173, LOC106315203, LOC106336740, LOC106336219, LOC106303728, LOC106333381, LOC106338722, LOC106331539, LOC106314052, LOC106313596,
LOC106305594, LOC106326996, LOC106320523, LOC106325206, TRNAG-UCC, LOC106324771, LOC106305439, LOC106328463, LOC106292955, LOC106326982, LOC106337813, LOC106298590, LOC106310110, LOC106324082, LOC106327942, LOC106311129, LOC106341284, LOC106339670, LOC106334599, LOC106319676, LOC106318837, LOC106320113, LOC106314433, LOC106322924, LOC106307408,
LOC106332704, LOC106314219, LOC106330099, LOC106330576, LOC106344291, LOC106295721, LOC106343434, LOC106304547, LOC106293466, LOC106328441, LOC106300112, LOC106340839, LOC106316053, LOC106307994, LOC106315608, LOC106320792, LOC106317915, LOC106336092, LOC106323535, LOC106311364, LOC106325221, LOC106305556, LOC106324023, TRNAV-CAC, LOC106324147,
LOC106294926, LOC106305825, LOC106321774, LOC106322498, LOC106331727, LOC106294441, LOC106324045, LOC106294170, LOC106295687, LOC106333750, LOC106321410, LOC106336720, LOC106327939, LOC106326587, LOC106338887, LOC106327793, LOC106317278, LOC106292335, LOC106341521, LOC106342999, LOC106310460, LOC106302652, LOC106303350, LOC106316094, LOC106306214,
LOC106304634, LOC106338731, LOC106327678, LOC106312638, LOC106342194, LOC106323678, LOC106333519, LOC106339842, LOC106293347, LOC106343450, LOC106343400, LOC106304159, LOC106330896, LOC106299367, LOC106338290, LOC106306888, LOC106309934, LOC106319229, LOC106295897, LOC106303757, LOC106328554, LOC106323895, LOC106320460, LOC106304021, LOC106299682,
LOC106298143, LOC106328058, LOC106317483, LOC106296518, LOC106339091, LOC106300598, LOC106329499, LOC106345027, LOC106342575, LOC106302904, LOC106335860, LOC106307715, LOC106345120, LOC106305972, LOC106338232, LOC106324942, LOC106330546, LOC106329722, LOC106298097, LOC106308000, LOC106302761, nad5, TRNAE-CUC, LOC106307696, LOC106299974,
LOC106297461, LOC106293612, LOC106309481, LOC106327062, LOC106294784, LOC106332244, LOC106319513, LOC106308839, LOC106312413, LOC106313710, TRNAR-ACG, LOC106312200, LOC106317125, LOC106331754, LOC106332003, LOC106338598, LOC106318873, LOC106303778, LOC106319613, LOC106330006, LOC106304025, LOC106318447, LOC106320287, LOC106331913, LOC106323192,
LOC106326125, LOC106311350, LOC106339499, LOC106331840, LOC106331281, LOC106315372, LOC106297804, LOC106307579, LOC106317026, LOC106340643, LOC106296527, LOC106329346, TRNAK-CUU, LOC106292476, LOC106322556, LOC106342101, LOC106336319, LOC106334206, LOC106330758, LOC106330294, LOC106316070, LOC106309733, LOC106341556, LOC106329065, LOC106343617,
LOC106310642, LOC106327333, LOC106337702, LOC106338398, LOC106303457, LOC106311004, LOC106302650, LOC106308858, LOC106339853, LOC106297637, LOC106301207, LOC106303673, LOC106328237, LOC106330562, LOC106307061, LOC106309570, LOC106292275, LOC106292751, LOC106307675, LOC106302498, LOC106314999, LOC106313738, LOC106331863, LOC106324633, LOC106318589,
LOC106334056, LOC106303995, LOC106338309, LOC106324382, LOC106304872, LOC106310790, LOC106331726, LOC106303004, LOC106312145, LOC106297955, LOC106327881, LOC106323295, LOC106325689, LOC106303226, LOC106313152, TRNAA-CGC, LOC106320868, LOC106337629, LOC106306961, LOC106292270, LOC106311686, LOC106307555, LOC106296165, LOC106305971, LOC106324610,
LOC106328802, LOC106344407, LOC106316826, LOC106330316, LOC106340210, LOC106300705, LOC106305801, LOC106325368, LOC106319610, LOC106310696, LOC106329354, LOC106300276, LOC106315242, LOC106317736, LOC106313784, LOC106299135, LOC106301595, LOC106314657, LOC106321568, LOC106303247, LOC106314712, LOC106296310, LOC106326999, LOC106337652, LOC106316195,
LOC106341245, LOC106329399, LOC106298626, LOC106306234, LOC106301239, LOC106317356, LOC106309005, LOC106302290, LOC106301363, LOC106311342, LOC106322529, LOC106330712, LOC106304241, LOC106316323, LOC106320021, LOC106302382, LOC106321197, LOC106303939, LOC106296233, LOC106300241, LOC106303609, LOC106326640, LOC106320980, LOC106293733, LOC106310015,
LOC106323938, LOC106303370, LOC106309382, LOC106303633, LOC106330821, LOC106325851, LOC106337494, LOC106307466, LOC106328812, LOC106314155, LOC106334854, LOC106344565, LOC106319803, LOC106335389, LOC106339508, LOC106326461, LOC106308397, LOC106344738, LOC106335885, LOC106324071, LOC106317865, LOC106341256, LOC106295813, LOC106318059, LOC106328842,
LOC106344074, LOC106303166, LOC106342749, LOC106296591, TRNAE-UUC, LOC106314755, LOC106326049, LOC106312105, LOC106314975, LOC106299395, LOC106330281, LOC106321228, LOC106334942, LOC106294409, LOC106292257, LOC106316597, LOC106307742, LOC106315290, LOC106311455, LOC106298080, LOC106296798, LOC106305485, LOC106340742, LOC106336888, LOC106342451,
LOC106303376, LOC106309844, LOC106296053, LOC106313052, LOC106343974, LOC106317487, LOC106302832, LOC106301406, LOC106295257, LOC106320356, LOC106339476, LOC106297041, LOC106314065, LOC106293207, LOC106345097, LOC106320701, LOC106336130, LOC106307299, LOC106293873, LOC106295424, LOC106302568, LOC106298963, LOC106296787, LOC106342070, LOC106309330,
LOC106327164, LOC106307686, LOC106336800, LOC106327821, LOC106308940, LOC106337129, LOC106337958, LOC106322643, LOC106312682, LOC106302145, TRNAR-CCU, LOC106325681, LOC106317745, LOC106295927, LOC106327877, LOC106339366, LOC106331134, LOC106296440, LOC106328717, LOC106329401, LOC106300006, LOC106311791, LOC106306238, LOC106321134, LOC106305953,
LOC106311144, LOC106311629, LOC106330737, LOC106300405, LOC106336073, LOC106297515, LOC106323966, LOC106308359, LOC106338814, LOC106299874, LOC106322507, LOC106324772, LOC106307570, LOC106306293, LOC106293975, LOC106328273, LOC106332753, LOC106319064, LOC106309730, LOC106330844, LOC106296181, LOC106305666, LOC106319720, LOC106307495, LOC106293706,
LOC106322718, LOC106313728, LOC106335085, LOC106336772, LOC106329088, LOC106320465, LOC106342167, LOC106300132, LOC106328232, LOC106298010, LOC106325883, LOC106297585, LOC106313036, LOC106330424, LOC106312284, LOC106302394, LOC106335655, LOC106315496, LOC106312923, LOC106306101, LOC106340245, LOC106344798, LOC106340402, LOC106311546, LOC106334363,
LOC106335937, LOC106305670, LOC106306443, LOC106310579, LOC106325684, LOC106324554, LOC106343848, LOC106340678, LOC106342082, LOC106306290, LOC106330779, LOC106296184, LOC106320118, LOC106315653, LOC106326014, LOC106331250, LOC106337019, LOC106309856, LOC106312434, LOC106309122, LOC106306508, LOC106300591, LOC106303417, LOC106305535, LOC106320339,
LOC106309848, LOC106308716, LOC106292449, LOC106293258, LOC106297214, LOC106339598, LOC106301336, LOC106318295, LOC106315687, LOC106317930, LOC106336724, LOC106338704, LOC106330320, LOC106344007, LOC106329364, LOC106318653, LOC106332689, LOC106314909, LOC106320388, LOC106296169, LOC106319987, LOC106339901, LOC106337933, LOC106294835, LOC106341641,
LOC106314460, LOC106304188, LOC106338596, LOC106335161, LOC106313199, LOC106318853, LOC106324753, LOC106304128, LOC106313905, LOC106333232, LOC106323157, LOC106314588, LOC106343950, LOC106308055, LOC106328725, LOC106328811, LOC106335929, LOC106335130, LOC106298402, LOC106301682, LOC106328576, LOC106297060, LOC106304666, LOC106304501, LOC106340112,
LOC106310229, LOC106335972, LOC106332850, LOC106338532, LOC106318525, LOC106341990, LOC106299908, LOC106310904, LOC106327270, LOC106332137, LOC106297489, LOC106345142, LOC106319358, LOC106314239, LOC106297088, LOC106326840, LOC106342419, LOC106303398, LOC106324371, LOC106324913, LOC106334249, LOC106318599, LOC106323252, TRNAC-GCA, LOC106335209,
LOC106307032, LOC106298180, LOC106323974, LOC106330495, LOC106342789, LOC106295532, LOC106342130, LOC106307433, LOC106326147, LOC106323682, LOC106335917, LOC106313369, LOC106318060, LOC106311593, LOC106309992, LOC106342447, LOC106325434, LOC106293420, LOC106314229, LOC106295270, LOC106338998, LOC106294057, LOC106293524, LOC106319797, LOC106297990,
LOC106309819, LOC106319527, LOC106319355, LOC106321006, LOC106302337, LOC106316894, LOC106296556, LOC106328275, LOC106328253, LOC106306618, LOC106324728, LOC106337659, LOC106294428, LOC106320585, LOC106298035, LOC106340094, LOC106300451, LOC106334459, LOC106314957, LOC106340406, LOC106308462, LOC106315498, LOC106306812, LOC106334983, LOC106329906,
LOC106336790, LOC106340274, LOC106305518, LOC106300510, LOC106316558, LOC106296570, LOC106293463, LOC106303920, LOC106319795, LOC106309142, LOC106305740, LOC106298181, LOC106305151, LOC106313546, LOC106344566, LOC106318390, LOC106302866, LOC106316020, LOC106337495, LOC106320595, LOC106296602, LOC106338115, LOC106303085, LOC106344825, LOC106332813,
LOC106318526, LOC106325951, LOC106337447, LOC106333746, LOC106312660, LOC106335500, LOC106326622, LOC106314162, LOC106293574, LOC106336647, LOC106311237, LOC106302994, LOC106339133, LOC106304758, LOC106342084, LOC106344589, LOC106324207, LOC106325005, LOC106297009, LOC106336534, LOC106330894, LOC106298714, LOC106336206, LOC106297884, LOC106339841,
LOC106344993, LOC106328704, LOC106339702, LOC106331574, LOC106299474, LOC106310970, LOC106306281, LOC106292374, LOC106325278, LOC106344799, LOC106311668, LOC106340725, LOC106312380, LOC106316272, LOC106292442, LOC106341209, LOC106307492, LOC106329297, LOC106330336, LOC106342116, LOC106294049, LOC106342094, LOC106296612, LOC106344081, LOC106305723,
LOC106297122, LOC106326900, LOC106323525, LOC106316180, LOC106334300, LOC106307016, LOC106324679, LOC106338277, LOC106307441, TRNAA-UGC, LOC106305043, LOC106318887, LOC106292605, LOC106326589, LOC106323829, LOC106323474, LOC106292926, LOC106308672, LOC106342770, LOC106338341, LOC106321043, LOC106328152, LOC106341163, LOC106321717, LOC106310582,
LOC106302109, LOC106328855, LOC106325408, LOC106297769, LOC106344150, LOC106298120, LOC106335648, LOC106302569, LOC106308841, LOC106306928, LOC106315474, LOC106305498, LOC106302749, LOC106329810, LOC106343234, LOC106323881, LOC106342520, LOC106295032, LOC106308426, LOC106292909, LOC106314132, LOC106295473, LOC106294471, LOC106334305, LOC106311782,
LOC106294809, LOC106306931, LOC106326700, LOC106308628, LOC106301232, LOC106343061, LOC106299911, LOC106308119, LOC106297523, LOC106338592, LOC106307082, LOC106319945, LOC106345020, LOC106323684, LOC106342249, LOC106299720, LOC106331245, LOC106343591, LOC106308495, ccmB, LOC106321061, LOC106344272, LOC106318608, LOC106320179, LOC106298587,
TRNAW-CCA, LOC106312203, LOC106321036, LOC106300041, LOC106296480, LOC106310068, LOC106334214, LOC106336290, LOC106341713, LOC106318640, LOC106318843, LOC106331037, LOC106337618, LOC106323705, LOC106329912, LOC106321457, LOC106337543, LOC106341120, LOC106303315, LOC106320799, LOC106313298, LOC106293384, LOC106341498, LOC106320891, LOC106340626,
LOC106337155, LOC106308661, LOC106334198, LOC106318790, LOC106316248, LOC106301698, LOC106309369, LOC106319794, LOC106308200, LOC106319612, LOC106327034, LOC106292305, LOC106328968, LOC106330591, TRNAS-CGA, LOC106335883, LOC106313124, LOC106325025, LOC106313064, LOC106342054, LOC106296514, LOC106312270, LOC106335866, LOC106295754, LOC106338695,
LOC106340914, LOC106330631, LOC106306251, LOC106328185, LOC106325226, LOC106313825, LOC106329166, LOC106301347, LOC106301484, LOC106307776, LOC106341549, LOC106341516, LOC106323149, LOC106327259, LOC106295598, LOC106294892, LOC106336776, LOC106295845, LOC106328922, LOC106302397, LOC106313150, LOC106344751, LOC106293373, LOC106303326, LOC106314692,
LOC106312357, LOC106331169, LOC106294889, LOC106336855, LOC106341019, LOC106322553, LOC106343049, LOC106340290, LOC106324861, LOC106322835, LOC106318678, LOC106314959, LOC106321004, LOC106299445, LOC106325757, LOC106328305, LOC106319419, LOC106340019, LOC106302946, LOC106307751, LOC106295222, LOC106341870, LOC106324708, LOC106344157, LOC106327844,
LOC106337261, LOC106334536, LOC106326906, LOC106315468, LOC106321081, LOC106303458, LOC106298239, LOC106309239, LOC106325478, LOC106321620, LOC106331777, LOC106300071, LOC106324478, LOC106324795, LOC106317971, LOC106307830, LOC106323988, TRNAI-AAU, LOC106323679, LOC106314573, LOC106300639, LOC106338097, LOC106297901, LOC106336277, LOC106339224,
LOC106330628, LOC106339470, LOC106334988, LOC106293398, LOC106337354, LOC106342077, orf101b, LOC106330408, LOC106335822, LOC106297331, LOC106307925, LOC106314574, LOC106314763, LOC106306623, LOC106307445, LOC106328660, LOC106333294, LOC106319375, LOC106297222, LOC106320918, LOC106334131, LOC106312083, LOC106342674, LOC106305817, LOC106321478,
LOC106330062, LOC106307790, LOC106318350, LOC106342414, LOC106304182, LOC106315293, LOC106330436, LOC106321843, LOC106305391, LOC106342074, LOC106303555, LOC106339027, LOC106309509, LOC106339154, LOC106315201, LOC106320034, LOC106340771, LOC106301830, LOC106326051, LOC106311874, LOC106340359, LOC106320429, LOC106344276, LOC106309409, LOC106294208,
LOC106339532, LOC106319580, LOC106332253, LOC106333399, LOC106342828, LOC106339336, LOC106305040, LOC106336297, nad4, LOC106334031, LOC106302424, LOC106307625, LOC106302077, LOC106334517, LOC106292855, LOC106308797, LOC106315978, LOC106302564, LOC106300584, LOC106340180, LOC106324062, LOC106293921, LOC106332868, LOC106302508, LOC106344773,
LOC106326288, LOC106314946, LOC106335175, LOC106308544, LOC106338840, LOC106312289, LOC106292544, LOC106310126, LOC106314165, LOC106313636, LOC106335926, LOC106334060, LOC106294579, LOC106300365, LOC106293644, LOC106343134, LOC106334171, LOC106292903, LOC106326149, LOC106305398, LOC106342153, LOC106323950, LOC106319864, LOC106302734, LOC106342145,
LOC106336562, LOC106322381, LOC106319838, LOC106327494, LOC106303056, LOC106317982, LOC106324582, LOC106342010, LOC106304211, LOC106323354, LOC106318205, LOC106308790, LOC106311783, LOC106334091, LOC106318133, LOC106329633, LOC106321231, LOC106330097, LOC106318741, LOC106341326, LOC106342917, LOC106304779, LOC106306231, LOC106338597, LOC106331509,
LOC106304510, LOC106306105, LOC106328564, LOC106306125, LOC106303450, LOC106294146, LOC106338272, LOC106313975, LOC106309277, LOC106323826, LOC106296519, LOC106299303, LOC106298474, LOC106336417, LOC106298326, LOC106327858, LOC106325937, LOC106293478, LOC106305991, LOC106340826, LOC106309644, LOC106308757, LOC106334920, LOC106342136, LOC106326736,
LOC106302464, LOC106323259, LOC106325532, LOC106326556, LOC106320839, LOC106338325, LOC106317478, LOC106344833, LOC106321421, LOC106308586, LOC106327781, LOC106299923, LOC106292262, LOC106309140, LOC106325703, LOC106338361, LOC106293967, TRNAL-AAG, LOC106324155, LOC106314554, LOC106297462, LOC106312440, LOC106317539, LOC106323012, LOC106298408,
orf123, LOC106312101, LOC106294865, LOC106344884, LOC106335271, LOC106293510, LOC106329759, LOC106307162, LOC106339254, LOC106321866, LOC106311107, LOC106304641, LOC106319392, LOC106308612, LOC106314939, LOC106342588, LOC106334530, LOC106312300, LOC106333797, LOC106317972, LOC106299740, LOC106329806, LOC106306078, LOC106296491, LOC106337023,
LOC106312301, LOC106302542, LOC106341173, LOC106311369, LOC106300671, LOC106324436, LOC106330547, LOC106294084, LOC106338855, LOC106339664, LOC106338067, LOC106327292, LOC106339399, LOC106327760, LOC106312362, LOC106342981, LOC106309599, LOC106324390, LOC106302930, LOC106326500, LOC106298853, LOC106295702, LOC106324635, LOC106294065, LOC106339521,
LOC106312467, LOC106316337, LOC106335752, LOC106297565, LOC106316388, LOC106309515, LOC106303930, LOC106303648, LOC106308631, LOC106300460, LOC106341906, LOC106313273, LOC106333996, LOC106310472, LOC106294035, LOC106340618, LOC106313210, LOC106297717, LOC106314341, LOC106320321, LOC106294395, LOC106299741, LOC106342127, LOC106330116, LOC106332526,
LOC106333286, LOC106340645, TRNAV-AAC, LOC106296921, LOC106342634, LOC106308025, LOC106313246, LOC106341006, LOC106343244, LOC106306102, LOC106299175, LOC106334519, LOC106308192, LOC106301310, LOC106308671, LOC106327792, LOC106339447, LOC106335127, LOC106344608, LOC106302386, LOC106314041, LOC106343941, LOC106296339, LOC106338351, LOC106314233,
LOC106344671, LOC106325958, LOC106320645, LOC106311847, LOC106292328, LOC106305912, LOC106335591, LOC106305364, LOC106318037, LOC106333301, LOC106320936, LOC106325555, LOC106311583, LOC106304300, LOC106295200, LOC106315309, LOC106293294, LOC106318922, LOC106338575, LOC106322875, LOC106307333, LOC106305323, LOC106296588, LOC106307913, LOC106300837,
LOC106308739, LOC106342174, LOC106314742, LOC106333609, LOC106342351, LOC106335067, LOC106302986, LOC106304607, LOC106327430, LOC106320344, LOC106294382, LOC106296084, LOC106328965, LOC106339617, LOC106296880, LOC106323048, LOC106339405, LOC106326342, LOC106343499, LOC106320851, LOC106340712, LOC106331390, LOC106344185, LOC106338644, LOC106312989,
LOC106297243, LOC106311809, LOC106292322, LOC106325200, LOC106298115, LOC106337071, LOC106303224, LOC106315287, LOC106310281, TRNAN-GUU, LOC106292644, LOC106341433, LOC106332857, LOC106304351, LOC106315758, LOC106324006, LOC106312337, LOC106336484, LOC106312502, LOC106327212, LOC106308786, LOC106318989, LOC106315130, LOC106295933, LOC106304803,
LOC106304008, LOC106323516, LOC106316648, LOC106301499, LOC106341645, LOC106325888, LOC106336889, LOC106295763, LOC106318234, LOC106335641, LOC106337929, LOC106312529, LOC106333370, LOC106302590, LOC106344553

Regulon: LOC106310589 targets
